Propanoate metabolism in Coprinopsis cinerea (strain Okayama-7 / 130 / ATCC MYA-4618 / FGSC 9003)
Subsystem of Path2Models BMID000000141739, a genome-scale metabolic model of Coprinopsis cinerea (strain Okayama-7 / 130 / ATCC MYA-4618 / FGSC 9003). It holds 17 reactions and 11 genes.
The model assigns no subsystems; reactions are grouped by the KEGG pathway of their KEGG reaction, so a group may be only a fragment of its pathway. Arrows are two-way because the pipeline did not curate directions.

- H(+) + CoA + 3-hydroxypropanoate <=> 3-hydroxypropanoyl-CoA(4-) + H2O in the intracellular. R03158 (EC 3.1.2.4), encoded by CC1G_01111. KEGG R03158.
- H2O + acryloyl-CoA(4-) <=> 3-hydroxypropanoyl-CoA(4-) in the intracellular. 3-Hydroxypropionyl-CoA hydro-lyase (EC 4.2.1.116, 4.2.1.17), encoded by CC1G_02051. KEGG R03045.
- H(+) + malonyl-CoA(5-) + ADP + phosphate <=> acetyl-CoA(4-) + ATP + bicarbonate in the intracellular. Acetyl-CoA:carbon-dioxide ligase (ADP-forming) (EC 6.4.1.2), encoded by CC1G_14835. KEGG R00742.
- CoA + 3-oxopropanoate + NAD(+) <=> NADH(2-) + CO(2) + acetyl-CoA(4-) in the intracellular. 3-Oxopropanoate:NAD+ oxidoreductase (decarboxylating, CoA-acetylating) (EC 1.2.1.-, 1.2.1.18, 1.2.1.27), encoded by CC1G_01738. KEGG R00705.
- CO(2) + acetyl-CoA(4-) + NADPH <=> CoA + 3-oxopropanoate + NADP(+) in the intracellular. 3-Oxopropanoate:NADP+ oxidoreductase (decarboxylating, CoA-acetylating) (EC 1.2.1.-, 1.2.1.18), encoded by CC1G_01738. KEGG R00706.
- 3-oxopropanoate + L-glutamate <=> beta-alanine zwitterion + 2-oxoglutarate in the intracellular. beta-alanine:2-oxoglutarate aminotransferase (EC 2.6.1.19, 2.6.1.55), encoded by CC1G_08078. KEGG R00908.
- 3-oxopropanoate + L-alanine zwitterion <=> beta-alanine zwitterion + pyruvate in the intracellular. L-Alanine:3-oxopropanoate aminotransferase (EC 2.6.1.18), encoded by CC1G_08078. KEGG R00907.
- H(+) + malonyl-CoA(5-) + NADPH <=> CoA + 3-oxopropanoate + NADP(+) in the intracellular. 3-oxopropanoate:NADP+ oxidoreductase (CoA-malonylating) (EC 1.2.1.-, 1.2.1.18, 1.2.1.75), encoded by CC1G_01738. KEGG R00740.
- CoA + NAD(+) + (S)-methylmalonate semialdehyde <=> NADH(2-) + CO(2) + propionyl-CoA(4-) in the intracellular. (S)-Methylmalonate semialdehyde:NAD+ oxidoreductase (CoA-propanoylating) (EC 1.2.1.27), encoded by CC1G_01738. KEGG R00935.
- H(+) + NADH(2-) + (R)-methylmalonyl-CoA(5-) <=> CoA + NAD(+) + (S)-methylmalonate semialdehyde in the intracellular. 3-Oxopropanoate:NAD+ oxidoreductase (decarboxylating, CoA-acetylating) (EC 1.2.1.18), encoded by CC1G_01738. KEGG R03381.
- H(+) + AMP + propionyl-CoA(4-) <=> CoA + propanoyl-AMP(1-) in the intracellular. Propionyladenylate:CoA propionyltransferase (EC 6.2.1.1, 6.2.1.17), encoded by CC1G_09467. KEGG R00926.
- H(+) + ATP + propionate <=> diphosphate(3-) + propanoyl-AMP(1-) in the intracellular. ATP:propanoate adenylyltransferase (EC 2.8.3.1, 6.2.1.1, 6.2.1.17), encoded by CC1G_09467. KEGG R01354.
- Electron-transferring flavoprotein + propionyl-CoA(4-) <=> a reduced electron-transfer flavoprotein + acryloyl-CoA(4-) in the intracellular. Propanoyl-CoA:(acceptor) 2,3-oxidoreductase (EC 1.3.8.7, 1.3.99.3), encoded by CC1G_00086. KEGG R04432.
- (2R,3S)-2-methylcitrate <=> (Z)-but-2-ene-1,2,3-tricarboxylate + H2O in the intracellular. 2-Hydroxybutane-1,2,3-tricarboxylate hydro-lyase (EC 4.2.1.79), encoded by CC1G_09323. KEGG R04424.
- ATP + propionate <=> propanoyl phosphate + ADP in the intracellular. ATP:propanoate phosphotransferase (EC 2.7.2.1, 2.7.2.15), encoded by CC1G_10939. KEGG R01353.
- ADP + phosphate + succinyl-CoA(5-) <=> CoA + succinate(2-) + ATP in the intracellular. Succinate:CoA ligase (ADP-forming) (EC 6.2.1.4, 6.2.1.5), encoded by CC1G_04425 or CC1G_10272. KEGG R00405.
- H(+) + CoA + succinate(2-) + GTP <=> GDP(2-) + phosphate + succinyl-CoA(5-) in the intracellular. Succinate:CoA ligase (GDP-forming) (EC 6.2.1.4), encoded by CC1G_04425 or CC1G_10272. KEGG R00432.

Genes: CC1G_04425, CC1G_10272, CC1G_01738, CC1G_02051, CC1G_01111, CC1G_08078, CC1G_14835, CC1G_09323, CC1G_09467, CC1G_10939, CC1G_00086